A KEGG organism pathway
Organism: Ferriphaselus amnicola (Prokaryotes > Bacteria > Betaproteobacteria > Ferriphaselus)
The steps and any description are KEGG's general ones. This genome's genes are matched to them by orthology.
Only part of this genome's gene assignments is listed here.

Reaction sequence 1 (genes listed for only part of it)
1. GTP => Formamidopyrimidine nucleoside triphosphate. GTP + H2O <=> Formamidopyrimidine nucleoside triphosphate (R00428, EC 3.5.4.16). Catalysed by GTP cyclohydrolase IB: OYT1_ch1501.
2. Formamidopyrimidine nucleoside triphosphate => 2,5-Diaminopyrimidine nucleoside triphosphate. Formamidopyrimidine nucleoside triphosphate + H2O <=> 2,5-Diaminopyrimidine nucleoside triphosphate + Formate (R05046, EC 3.5.4.16). Catalysed by GTP cyclohydrolase IB: OYT1_ch1501.
3. 2,5-Diaminopyrimidine nucleoside triphosphate <=> 2,5-Diamino-6-(5'-triphosphoryl-3',4'-trihydroxy-2'-oxopentyl)-amino-4-oxopyrimidine (R05048, EC 3.5.4.16). Catalysed by GTP cyclohydrolase IB: OYT1_ch1501.
4. 2,5-Diamino-6-(5'-triphosphoryl-3',4'-trihydroxy-2'-oxopentyl)-amino-4-oxopyrimidine => 7,8-Dihydroneopterin 3'-triphosphate. 7,8-Dihydroneopterin 3'-triphosphate + H2O <=> 2,5-Diamino-6-(5'-triphosphoryl-3',4'-trihydroxy-2'-oxopentyl)-amino-4-oxopyrimidine (R04639, EC 3.5.4.16). Catalysed by GTP cyclohydrolase IB: OYT1_ch1501.
5. 7,8-Dihydroneopterin 3'-triphosphate => 6-Carboxy-5,6,7,8-tetrahydropterin. 7,8-Dihydroneopterin 3'-triphosphate + H2O <=> 6-Carboxy-5,6,7,8-tetrahydropterin + Acetaldehyde + Triphosphate (R09959, EC 4.1.2.50). Catalysed by 6-pyruvoyltetrahydropterin/6-carboxytetrahydropterin synthase: OYT1_ch0770.
6. 6-Carboxy-5,6,7,8-tetrahydropterin => 7-Carboxy-7-carbaguanine. Reaction R10002.
7. 7-Carboxy-7-carbaguanine => 7-Cyano-7-carbaguanine. 2 ATP + Ammonia + 7-Carboxy-7-carbaguanine <=> 2 AMP + 2 Diphosphate + 7-Cyano-7-carbaguanine (R09978, EC 6.3.4.20). Catalysed by 7-cyano-7-deazaguanine synthase: OYT1_ch1077.
8. 7-Cyano-7-carbaguanine => 7-Aminomethyl-7-carbaguanine. Reaction R07605.

Further reactions
- 7,8-Dihydroneopterin => 6-(Hydroxymethyl)-7,8-dihydropterin. 7,8-Dihydroneopterin <=> Glycolaldehyde + 6-(Hydroxymethyl)-7,8-dihydropterin (R03504, EC 4.1.2.25). Catalysed by 7,8-dihydroneopterin aldolase/epimerase/oxygenase: OYT1_ch2682.
- Dihydropteroate => Dihydrofolate. ATP + Dihydropteroate + L-Glutamate <=> ADP + Orthophosphate + Dihydrofolate (R02237, EC 6.3.2.12, 6.3.2.17). Catalysed by dihydrofolate synthase / folylpolyglutamate synthase: OYT1_ch0775.
- 7,8-Dihydroneopterin 3'-triphosphate => 6-Pyruvoyltetrahydropterin. 7,8-Dihydroneopterin 3'-triphosphate <=> 6-Pyruvoyltetrahydropterin + Triphosphate (R04286, EC 4.2.3.12). Catalysed by 6-pyruvoyltetrahydropterin/6-carboxytetrahydropterin synthase: OYT1_ch0770.
- 7,8-Dihydroneopterin => 7,8-Dihydroxanthopterin. 7,8-Dihydroneopterin + Oxygen <=> 7,8-Dihydroxanthopterin + Formate + Glycolaldehyde (R11037, EC 1.13.11.81). Catalysed by 7,8-dihydroneopterin aldolase/epimerase/oxygenase: OYT1_ch2682.
- 7,8-Dihydroneopterin <=> 7,8-Dihydromonapterin (R11073, EC 5.1.99.8). Catalysed by 7,8-dihydroneopterin aldolase/epimerase/oxygenase: OYT1_ch2682.
- Tetrahydrofolate <=> THF-L-glutamate. ATP + Tetrahydrofolate + L-Glutamate <=> ADP + Orthophosphate + THF-L-glutamate (R00942, EC 6.3.2.17). Catalysed by dihydrofolate synthase / folylpolyglutamate synthase: OYT1_ch0775.
- Chorismate => 4-Amino-4-deoxychorismate. Chorismate + L-Glutamine <=> 4-Amino-4-deoxychorismate + L-Glutamate (R01716, EC 2.6.1.85). Catalysed by para-aminobenzoate synthetase component I: OYT1_ch2319.
- THF-polyglutamate <=> THF-polyglutamate. ATP + THF-polyglutamate(n) + L-Glutamate <=> ADP + Orthophosphate + THF-polyglutamate(n+1) (R04241, EC 6.3.2.17). Catalysed by dihydrofolate synthase / folylpolyglutamate synthase: OYT1_ch0775.

Name of this pathway: Folate biosynthesis - Ferriphaselus amnicola
KEGG pathway fam00790
Class: Metabolism > Metabolism of cofactors and vitamins

Modules complete in this genome
- PreQ1 biosynthesis, GTP => 7-Aminomethyl-7-deazaguanine (M00988)
